L-isoleucine biosynthesis in Phaeomoniella chlamydospora

Class: Amino-acid biosynthesis. Proteins placed by automatic annotation (unreviewed entries).

Sub-pathway: 2-oxobutanoate from L-threonine
Step 1 of 1: threonine ammonia-lyase (EC 4.3.1.19). Genes: UCRPC4_g05224 (A0A0G2E6Q4)
  L-threonine = 2-oxobutanoate + NH4(+) [RHEA:22108]

Sub-pathway: L-isoleucine from 2-oxobutanoate
Step 1 of 4: acetolactate synthase (EC 2.2.1.6). Genes: UCRPC4_g00391 (A0A0G2HKJ3)
  2 pyruvate + H(+) = (2S)-2-acetolactate + CO2 [RHEA:25249]

Not placed at a step:
Other members. Genes: UCRPC4_g03584 (A0A0G2GD96), UCRPC4_g00441 (A0A0G2HJX0)
